Bacterial secretion system - Edaphobacter sp. 12200R-103
KEGG pathway eda03070
Organism: Edaphobacter sp. 12200R-103 (Prokaryotes > Bacteria > Acidobacteriota > Edaphobacter)
Genes are placed on KEGG's reference pathway by orthology. The organism may not use every step.
Class: Environmental Information Processing > Membrane transport

[Genes]
  GWR55_04840: TolC family protein [K12340]
  GWR55_05230: TolC family protein [K12340]
  GWR55_06455: TolC family protein [K12340]
  GWR55_16385: TolC family protein [K12340]
  GWR55_16740: TolC family protein [K12340]
  GWR55_06600: type II and III secretion system protein [K02453]
  GWR55_06590: prepilin-type N-terminal cleavage/methylation domain-containing protein [K02456]
  GWR55_06595: type II secretion system protein [K02456]
  secD (GWR55_14620): protein translocase subunit SecD [K03072]
  secF (GWR55_14625): protein translocase subunit SecF [K03074]
  secE (GWR55_00150): preprotein translocase subunit SecE [K03073]
  secG (GWR55_05075): preprotein translocase subunit SecG [K03075]
  secY (GWR55_18585): preprotein translocase subunit SecY [K03076]
  yajC (GWR55_14615): preprotein translocase subunit YajC [K03210]
  yidC (GWR55_13910): membrane protein insertase YidC [K03217]
  secA (GWR55_06900): preprotein translocase subunit SecA [K03070; EC 7.4.2.8]
  ftsY (GWR55_09140): signal recognition particle-docking protein FtsY [K03110]
  ffh (GWR55_06945): signal recognition particle protein [K03106; EC 3.6.5.4]
  tatA (GWR55_09610): twin-arginine translocase TatA/TatE family subunit [K03116]
  GWR55_00990: sec-independent translocation protein MttA [K03117]
  tatC (GWR55_00985): twin-arginine translocase subunit TatC [K03118]
